Trehalose biosynthesis in Nitrospirillum viridazoti CBAmc

Class: Glycan biosynthesis. Proteins placed by automatic annotation (unreviewed entries).

Member: trehalose-phosphatase (EC 3.1.3.12). Genes: otsB (Y958_27370, A0A248K0W7)
  alpha,alpha-trehalose 6-phosphate + H2O = alpha,alpha-trehalose + phosphate [RHEA:23420]
